Organism: Zostera marina
Source: MapMan bin assignment (PLAZA 5.0)

Genes assigned to this bin (2):
- Zosma01g41520
- Zosma05g06070

MapMan bin: RNA processing > RNA modification > N6-threonylcarbamoylation > threonylcarbamoyl-AMP synthase (SUA5)
Identifier: 16.5.2.1
Parent bin: RNA processing > RNA modification > N6-threonylcarbamoylation
